Alpha-ribazole biosynthesis in Streptomyces capillispiralis

Class: Nucleoside biosynthesis. Proteins placed by automatic annotation (unreviewed entries).

Sub-pathway: alpha-ribazole from 5,6-dimethylbenzimidazole
Step 1 of 2: nicotinate-nucleotide--dimethylbenzimidazole phosphoribosyltransferase (EC 2.4.2.21). Genes: cobT (FHX78_115072, A0A561TLW7), cobT (FHX78_115724, A0A561TNI1)
  5,6-dimethylbenzimidazole + nicotinate beta-D-ribonucleotide = alpha-ribazole 5'-phosphate + nicotinate + H(+) [RHEA:11196]
